L-leucine biosynthesis in Succinivibrio dextrinosolvens

Class: Amino-acid biosynthesis. Proteins placed by automatic annotation (unreviewed entries).

Sub-pathway: L-leucine from 3-methyl-2-oxobutanoate
Step 1 of 4: 2-isopropylmalate synthase (EC 2.3.3.13). Genes: leuA (SAMN04487865_101146, A0A662Z839)
  3-methyl-2-oxobutanoate + acetyl-CoA + H2O = (2S)-2-isopropylmalate + CoA + H(+) [RHEA:21524]
Step 2 of 4: 3-isopropylmalate dehydratase (EC 4.2.1.33). Genes: leuD (SAMN04487865_101149, A0A662Z841), leuC (SAMN04487865_101148, A0A662Z8B4)
  (2R,3S)-3-isopropylmalate = (2S)-2-isopropylmalate [RHEA:32287]
Step 3 of 4: 3-isopropylmalate dehydrogenase (EC 1.1.1.85). Genes: leuB (SAMN04487865_101147, A0A662ZBU4)
  (2R,3S)-3-isopropylmalate + NAD(+) = 4-methyl-2-oxopentanoate + CO2 + NADH [RHEA:32271]
Step 4 of 4: branched-chain-amino-acid transaminase (EC 2.6.1.42). Genes: ilvE (SAMN04487865_100731, A0A662Z7N9)
  L-isoleucine + 2-oxoglutarate = (S)-3-methyl-2-oxopentanoate + L-glutamate [RHEA:24801]
  L-valine + 2-oxoglutarate = 3-methyl-2-oxobutanoate + L-glutamate [RHEA:24813]
  L-leucine + 2-oxoglutarate = 4-methyl-2-oxopentanoate + L-glutamate [RHEA:18321]
